MapMan bin: DNA damage response > DNA damage sensing and signalling > DNA damage checkpoint activation > ATR-ATRIP DNA damage sensor complex
Species: Triticum aestivum
Database: MapMan bin assignment (PLAZA 5.0)
Identifier: 14.1.3.1
Parent bin: DNA damage response > DNA damage sensing and signalling > DNA damage checkpoint activation
Child terms with annotated genes: DNA damage response > DNA damage sensing and signalling > DNA damage checkpoint activation > ATR-ATRIP DNA damage sensor complex > kinase component ATR (3); DNA damage response > DNA damage sensing and signalling > DNA damage checkpoint activation > ATR-ATRIP DNA damage sensor complex > kinase co-activator component ATRIP (1)

DNA damage response > DNA damage sensing and signalling > DNA damage checkpoint activation > ATR-ATRIP DNA damage sensor complex > kinase component ATR (3):
LOC123149735, LOC123159745, LOC123171555

DNA damage response > DNA damage sensing and signalling > DNA damage checkpoint activation > ATR-ATRIP DNA damage sensor complex > kinase co-activator component ATRIP (1):
- LOC543289 (uncharacterized LOC543289)
